Pathway: Peptidoglycan biosynthesis - Dinoroseobacter shibae
KEGG pathway dsh00550
Organism: Dinoroseobacter shibae (Prokaryotes > Bacteria > Alphaproteobacteria > Dinoroseobacter)
Projected from a reference pathway through KEGG orthologs, so not all of it need apply to this organism.
Class: Metabolism > Glycan biosynthesis and metabolism

Peptidoglycan is a macromolecule made of long aminosugar strands cross-linked by short peptides. It forms the cell wall in bacteria surrounding the cytoplasmic membrane. The glycan strands are typically comprised of repeating N-acetylglucosamine (GlcNAc) and N-acetylmuramic acid (MurNAc) disaccharides. Each MurNAc is linked to a peptide of three to five amino acid residues. Disaccharide subunits are first assembled on the cytoplasmic side of the bacterial membrane on a polyisoprenoid anchor (lipid I and II). Polymerization of disaccharide subunits by transglycosylases and cross-linking of glycan strands by transpeptidases occur on the other side of the membrane. Bacterial cell wall biosynthesis inhibitors form a major class of antibiotics.

## Reactions
- UDP-N-acetyl-alpha-D-glucosamine => UDP-N-acetyl-3-(1-carboxyvinyl)-D-glucosamine. Phosphoenolpyruvate + UDP-N-acetyl-alpha-D-glucosamine <=> UDP-N-acetyl-3-(1-carboxyvinyl)-D-glucosamine + Orthophosphate (R00660, EC 2.5.1.7). Catalysed by UDP-N-acetylglucosamine 1-carboxyvinyltransferase: murA (Dshi_0977).
- UDP-N-acetyl-3-(1-carboxyvinyl)-D-glucosamine => UDP-N-acetylmuramate. UDP-N-acetylmuramate + NAD+ <=> UDP-N-acetyl-3-(1-carboxyvinyl)-D-glucosamine + NADH + H+ (R03191, EC 1.3.1.98). Catalysed by UDP-N-acetylmuramate dehydrogenase: murB (Dshi_2420).
- UDP-N-acetylmuramate => UDP-N-acetylmuramoyl-L-alanine. ATP + UDP-N-acetylmuramate + L-Alanine <=> ADP + Orthophosphate + UDP-N-acetylmuramoyl-L-alanine (R03193, EC 6.3.2.8). Catalysed by UDP-N-acetylmuramate--alanine ligase: murC (Dshi_2422).
- UDP-N-acetylmuramoyl-L-alanine => UDP-N-acetylmuramoyl-L-alanyl-D-glutamate. ATP + UDP-N-acetylmuramoyl-L-alanine + D-Glutamate <=> ADP + Orthophosphate + UDP-N-acetylmuramoyl-L-alanyl-D-glutamate (R02783, EC 6.3.2.9). Catalysed by UDP-N-acetylmuramoylalanine--D-glutamate ligase: murD (Dshi_2451).
- UDP-N-acetylmuramoyl-L-alanyl-gamma-D-glutamyl-L-lysine + D-Alanyl-D-alanine => UDPMurNAc(oyl-L-Ala-D-gamma-Glu-L-Lys-D-Ala-D-Ala). ATP + UDP-N-acetylmuramoyl-L-alanyl-gamma-D-glutamyl-L-lysine + D-Alanyl-D-alanine <=> ADP + Orthophosphate + UDPMurNAc(oyl-L-Ala-D-gamma-Glu-L-Lys-D-Ala-D-Ala) (R04573, EC 6.3.2.10). Catalysed by UDP-N-acetylmuramoyl-tripeptide--D-alanyl-D-alanine ligase: murF (Dshi_2470).
- UDPMurNAc(oyl-L-Ala-D-gamma-Glu-L-Lys-D-Ala-D-Ala) + di-trans,poly-cis-Undecaprenyl phosphate => MurAc(oyl-L-Ala-D-gamma-Glu-L-Lys-D-Ala-D-Ala)-diphospho-undecaprenol. UDPMurNAc(oyl-L-Ala-D-gamma-Glu-L-Lys-D-Ala-D-Ala) + di-trans,poly-cis-Undecaprenyl phosphate <=> UMP + MurAc(oyl-L-Ala-D-gamma-Glu-L-Lys-D-Ala-D-Ala)-diphospho-undecaprenol (R05629, EC 2.7.8.13). Catalysed by phospho-N-acetylmuramoyl-pentapeptide-transferase: mraY (Dshi_2469).
- MurAc(oyl-L-Ala-D-gamma-Glu-L-Lys-D-Ala-D-Ala)-diphospho-undecaprenol => Undecaprenyl-diphospho-N-acetylmuramoyl-(N-acetylglucosamine)-L-alanyl-gamma-D-glutamyl-L-lysyl-D-alanyl-D-alanine. MurAc(oyl-L-Ala-D-gamma-Glu-L-Lys-D-Ala-D-Ala)-diphospho-undecaprenol + UDP-N-acetyl-alpha-D-glucosamine <=> Undecaprenyl-diphospho-N-acetylmuramoyl-(N-acetylglucosamine)-L-alanyl-gamma-D-glutamyl-L-lysyl-D-alanyl-D-alanine + UDP (R05662, EC 2.4.1.227). Catalysed by UDP-N-acetylglucosamine--N-acetylmuramyl-(pentapeptide) pyrophosphoryl-undecaprenol N-acetylglucosamine transferase: murG (Dshi_2423).
- UDP-N-acetylmuramoyl-L-alanyl-D-glutamate => UDP-N-acetylmuramoyl-L-alanyl-gamma-D-glutamyl-meso-2,6-diaminopimelate. ATP + UDP-N-acetylmuramoyl-L-alanyl-D-glutamate + meso-2,6-Diaminoheptanedioate <=> ADP + Orthophosphate + UDP-N-acetylmuramoyl-L-alanyl-gamma-D-glutamyl-meso-2,6-diaminopimelate (R02788, EC 6.3.2.13). Catalysed by UDP-N-acetylmuramoyl-L-alanyl-D-glutamate--2,6-diaminopimelate ligase: murE (Dshi_2471).
- UDP-N-acetylmuramoyl-L-alanyl-gamma-D-glutamyl-meso-2,6-diaminopimelate + D-Alanyl-D-alanine => UDP-N-acetylmuramoyl-L-alanyl-D-glutamyl-6-carboxy-L-lysyl-D-alanyl-D-alanine. ATP + UDP-N-acetylmuramoyl-L-alanyl-gamma-D-glutamyl-meso-2,6-diaminopimelate + D-Alanyl-D-alanine <=> ADP + Orthophosphate + UDP-N-acetylmuramoyl-L-alanyl-D-glutamyl-6-carboxy-L-lysyl-D-alanyl-D-alanine (R04617, EC 6.3.2.10). Catalysed by UDP-N-acetylmuramoyl-tripeptide--D-alanyl-D-alanine ligase: murF.
- UDP-N-acetylmuramoyl-L-alanyl-D-glutamyl-6-carboxy-L-lysyl-D-alanyl-D-alanine + di-trans,poly-cis-Undecaprenyl phosphate => Undecaprenyl-diphospho-N-acetylmuramoyl-L-alanyl-D-glutamyl-meso-2,6-diaminopimeloyl-D-alanyl-D-alanine. UDP-N-acetylmuramoyl-L-alanyl-D-glutamyl-6-carboxy-L-lysyl-D-alanyl-D-alanine + di-trans,poly-cis-Undecaprenyl phosphate <=> UMP + Undecaprenyl-diphospho-N-acetylmuramoyl-L-alanyl-D-glutamyl-meso-2,6-diaminopimeloyl-D-alanyl-D-alanine (R05630, EC 2.7.8.13). Catalysed by phospho-N-acetylmuramoyl-pentapeptide-transferase: mraY.
- Undecaprenyl-diphospho-N-acetylmuramoyl-L-alanyl-D-glutamyl-meso-2,6-diaminopimeloyl-D-alanyl-D-alanine => Undecaprenyl-diphospho-N-acetylmuramoyl-(N-acetylglucosamine)-L-alanyl-D-glutamyl-meso-2,6-diaminopimeloyl-D-alanyl-D-alanine. Undecaprenyl-diphospho-N-acetylmuramoyl-L-alanyl-D-glutamyl-meso-2,6-diaminopimeloyl-D-alanyl-D-alanine + UDP-N-acetyl-alpha-D-glucosamine <=> Undecaprenyl-diphospho-N-acetylmuramoyl-(N-acetylglucosamine)-L-alanyl-D-glutamyl-meso-2,6-diaminopimeloyl-D-alanyl-D-alanine + UDP (R05032, EC 2.4.1.227). Catalysed by UDP-N-acetylglucosamine--N-acetylmuramyl-(pentapeptide) pyrophosphoryl-undecaprenol N-acetylglucosamine transferase: murG.
- UDP-N-acetyl-3-(1-carboxyvinyl)-D-glucosamine => UDP-N-acetylmuramate. UDP-N-acetylmuramate + NADP+ <=> UDP-N-acetyl-3-(1-carboxyvinyl)-D-glucosamine + NADPH + H+ (R03192, EC 1.3.1.98). Catalysed by UDP-N-acetylmuramate dehydrogenase: murB.
- D-Alanine <=> D-Alanyl-D-alanine. ATP + 2 D-Alanine <=> ADP + Orthophosphate + D-Alanyl-D-alanine (R01150, EC 6.3.2.4). Catalysed by D-alanine-D-alanine ligase: ddl (Dshi_2419).
- trans,trans-Farnesyl diphosphate => di-trans,poly-cis-Undecaprenyl diphosphate. trans,trans-Farnesyl diphosphate + 8 Isopentenyl diphosphate <=> di-trans,poly-cis-Undecaprenyl diphosphate + 8 Diphosphate (R06447, EC 2.5.1.31). Catalysed by undecaprenyl diphosphate synthase: uppS (Dshi_1495).
- di-trans,poly-cis-Undecaprenyl diphosphate => di-trans,poly-cis-Undecaprenyl phosphate. di-trans,poly-cis-Undecaprenyl diphosphate + H2O <=> di-trans,poly-cis-Undecaprenyl phosphate + Orthophosphate (R05627, EC 3.6.1.27). Catalysed by undecaprenyl-diphosphatase: uppP (Dshi_3593).

## Other genes on the map
- mtgA (Dshi_3309): monofunctional biosynthetic peptidoglycan transglycosylase [K03814; EC 2.4.99.28]
- Dshi_1171: penicillin-binding protein [K05366; EC 2.4.99.28, 3.4.16.4]
- ftsI1 (Dshi_0592): division-specific transpeptidase [K05515; EC 3.4.16.4]
- ftsI2 (Dshi_2472): peptidoglycan synthetase ftsI precursor [K03587; EC 3.4.16.4]
- dacC1 (Dshi_0923): serine-type D-Ala-D-Ala carboxypeptidase [K07258; EC 3.4.16.4]
- Dshi_2208: putative D-alanyl-D-alanine carboxypeptidase/endopeptidase [K07259; EC 3.4.16.4, 3.4.21.-]
